Organism: Flaviaestuariibacter flavus. Proteins placed by automatic annotation (unreviewed entries).

Sub-pathway: alpha-ribazole from 5,6-dimethylbenzimidazole
Step 1 of 2: nicotinate-nucleotide--dimethylbenzimidazole phosphoribosyltransferase (EC 2.4.2.21). Genes: cobT (EPD60_09610, A0A4R1BB92)
  5,6-dimethylbenzimidazole + nicotinate beta-D-ribonucleotide = alpha-ribazole 5'-phosphate + nicotinate + H(+) [RHEA:11196]

Pathway: alpha-ribazole biosynthesis (nucleoside biosynthesis) in Flaviaestuariibacter flavus.
